Pathway: Lysine biosynthesis - Variovorax boronicumulans
KEGG pathway vbo00300
Organism: Variovorax boronicumulans (Prokaryotes > Bacteria > Betaproteobacteria > Variovorax)
The steps and any description are KEGG's general ones. This genome's genes are matched to them by orthology.
Class: Metabolism > Amino acid metabolism

Lysine biosynthesis, succinyl-DAP pathway, aspartate => lysine (module M00016, complete in this genome)
1) L-Aspartate => 4-Phospho-L-aspartate. ATP + L-Aspartate <=> ADP + 4-Phospho-L-aspartate (R00480, EC 2.7.2.4). Catalysed by aspartate kinase: CKY39_15240.
2) 4-Phospho-L-aspartate => L-Aspartate 4-semialdehyde. L-Aspartate 4-semialdehyde + Orthophosphate + NADP+ <=> 4-Phospho-L-aspartate + NADPH + H+ (R02291, EC 1.2.1.11). Catalysed by aspartate-semialdehyde dehydrogenase: asd (CKY39_25650).
3) L-Aspartate 4-semialdehyde => (2S,4S)-4-Hydroxy-2,3,4,5-tetrahydrodipicolinate. L-Aspartate 4-semialdehyde + Pyruvate <=> (2S,4S)-4-Hydroxy-2,3,4,5-tetrahydrodipicolinate + H2O (R10147, EC 4.3.3.7). Catalysed by 4-hydroxy-tetrahydrodipicolinate synthase: dapA (CKY39_12730), CKY39_13085, CKY39_21960, dapA (CKY39_29785).
4) (2S,4S)-4-Hydroxy-2,3,4,5-tetrahydrodipicolinate => 2,3,4,5-Tetrahydrodipicolinate. 2,3,4,5-Tetrahydrodipicolinate + NAD+ + H2O <=> (2S,4S)-4-Hydroxy-2,3,4,5-tetrahydrodipicolinate + NADH + H+ (R04198, EC 1.17.1.8). Catalysed by 4-hydroxy-tetrahydrodipicolinate reductase: CKY39_02355. Alternatively: 2,3,4,5-Tetrahydrodipicolinate + NADP+ + H2O <=> (2S,4S)-4-Hydroxy-2,3,4,5-tetrahydrodipicolinate + NADPH + H+ (R04199, EC 1.17.1.8). Catalysed by 4-hydroxy-tetrahydrodipicolinate reductase: CKY39_02355.
5) 2,3,4,5-Tetrahydrodipicolinate => N-Succinyl-2-L-amino-6-oxoheptanedioate. Succinyl-CoA + 2,3,4,5-Tetrahydrodipicolinate + H2O <=> CoA + N-Succinyl-2-L-amino-6-oxoheptanedioate (R04365, EC 2.3.1.117). Catalysed by 2,3,4,5-tetrahydropyridine-2,6-dicarboxylate N-succinyltransferase: dapD (CKY39_18250).
6) N-Succinyl-2-L-amino-6-oxoheptanedioate <=> N-Succinyl-LL-2,6-diaminoheptanedioate. N-Succinyl-LL-2,6-diaminoheptanedioate + 2-Oxoglutarate <=> N-Succinyl-2-L-amino-6-oxoheptanedioate + L-Glutamate (R04475, EC 2.6.1.17). Catalysed by acetylornithine/N-succinyldiaminopimelate aminotransferase: CKY39_25435; N-succinyldiaminopimelate aminotransferase: CKY39_18245.
7) N-Succinyl-LL-2,6-diaminoheptanedioate => LL-2,6-Diaminoheptanedioate. N-Succinyl-LL-2,6-diaminoheptanedioate + H2O <=> Succinate + LL-2,6-Diaminoheptanedioate (R02734, EC 3.5.1.18). Catalysed by succinyl-diaminopimelate desuccinylase: CKY39_09015, CKY39_18260.
8) LL-2,6-Diaminoheptanedioate <=> meso-2,6-Diaminoheptanedioate (R02735, EC 5.1.1.7). Catalysed by diaminopimelate epimerase: CKY39_04510.
9) meso-2,6-Diaminoheptanedioate => L-Lysine. meso-2,6-Diaminoheptanedioate <=> L-Lysine + CO2 (R00451, EC 4.1.1.20). Catalysed by diaminopimelate decarboxylase: lysA (CKY39_05755).

Further reactions
- 2-Oxoadipate <=> L-2-Aminoadipate. L-2-Aminoadipate + 2-Oxoglutarate <=> 2-Oxoadipate + L-Glutamate (R01939, EC 2.6.1.39). Catalysed by 2-aminoadipate transaminase: CKY39_15940.
- meso-2,6-Diaminoheptanedioate => UDP-N-acetylmuramoyl-L-alanyl-gamma-D-glutamyl-meso-2,6-diaminopimelate. ATP + UDP-N-acetylmuramoyl-L-alanyl-D-glutamate + meso-2,6-Diaminoheptanedioate <=> ADP + Orthophosphate + UDP-N-acetylmuramoyl-L-alanyl-gamma-D-glutamyl-meso-2,6-diaminopimelate (R02788, EC 6.3.2.13). Catalysed by UDP-N-acetylmuramoyl-L-alanyl-D-glutamate--2,6-diaminopimelate ligase: CKY39_04585.
- UDP-N-acetylmuramoyl-L-alanyl-gamma-D-glutamyl-meso-2,6-diaminopimelate => UDP-N-acetylmuramoyl-L-alanyl-D-glutamyl-6-carboxy-L-lysyl-D-alanyl-D-alanine. ATP + UDP-N-acetylmuramoyl-L-alanyl-gamma-D-glutamyl-meso-2,6-diaminopimelate + D-Alanyl-D-alanine <=> ADP + Orthophosphate + UDP-N-acetylmuramoyl-L-alanyl-D-glutamyl-6-carboxy-L-lysyl-D-alanyl-D-alanine (R04617, EC 6.3.2.10). Catalysed by UDP-N-acetylmuramoyl-tripeptide--D-alanyl-D-alanine ligase: CKY39_04590.
- L-Homoserine <=> L-Aspartate 4-semialdehyde. L-Homoserine + NAD+ <=> L-Aspartate 4-semialdehyde + NADH + H+ (R01773, EC 1.1.1.3). Catalysed by homoserine dehydrogenase: CKY39_12705, CKY39_16915.
- L-Homoserine <=> L-Aspartate 4-semialdehyde. L-Homoserine + NADP+ <=> L-Aspartate 4-semialdehyde + NADPH + H+ (R01775, EC 1.1.1.3). Catalysed by homoserine dehydrogenase: CKY39_12705, CKY39_16915.

Modules complete in this genome
- Lysine biosynthesis, succinyl-DAP pathway, aspartate => lysine (M00016)
